flavin biosynthesis I (bacteria and plants)

Organism: Hordeum vulgare subsp. vulgare
Source: BarleyCyc enzyme list, placed on PMN pathways by enzyme name (computationally predicted pathway/genome database)

Reaction steps:
1. 4 H2O + GTP => 3 H+ + 2 phosphate + 2,5-diamino-6-(5-phospho-D-ribosylamino)pyrimidin-4(3H)-one + formate (EC 3.5.4.25; GTP-CYCLOHYDRO-II-RXN)
   enzyme: GTP cyclohydrolase II, encoded by HORVU.MOREX.r3.1HG0073310, HORVU.MOREX.r3.6HG0589010, HORVU.MOREX.r3.7HG0726800
2. H+ + H2O + 2,5-diamino-6-(5-phospho-D-ribosylamino)pyrimidin-4(3H)-one => 5-amino-6-(5-phospho-D-ribosylamino)uracil + ammonium (EC 3.5.4.26; RIBOFLAVINSYNDEAM-RXN)
   enzyme: diaminohydroxyphosphoribosylaminopyrimidine deaminase, encoded by HORVU.MOREX.r3.5HG0519510, HORVU.MOREX.r3.4HG0413640
3. 5-amino-6-(5-phospho-D-ribosylamino)uracil + NADPH + H+ => 5-amino-6-(5-phospho-D-ribitylamino)uracil + NADP+ (EC 1.1.1.193; RIBOFLAVINSYNREDUC-RXN)
   enzyme: 5-amino-6-(5-phosphoribosylamino)uracil reductase, encoded by HORVU.MOREX.r3.6HG0629830
4. 5-amino-6-(5-phospho-D-ribitylamino)uracil + H2O => 5-amino-6-(D-ribitylamino)uracil + phosphate (EC 3.1.3.104; RIBOPHOSPHAT-RXN)
   enzyme: 5-amino-6-(5-phospho-D-ribitylamino)uracil phosphatase, encoded by HORVU.MOREX.r3.1HG0025960, HORVU.MOREX.r3.4HG0331890, HORVU.MOREX.r3.2HG0188750
5. D-ribulose 5-phosphate => H+ + formate + 1-deoxy-L-glycero-tetrulose 4-phosphate (EC 4.1.99.12; DIOHBUTANONEPSYN-RXN)
   enzyme: 3,4-dihydroxy-2-butanone-4-phosphate synthase, encoded by HORVU.MOREX.r3.6HG0589010, HORVU.MOREX.r3.7HG0726800
6. 5-amino-6-(D-ribitylamino)uracil + 1-deoxy-L-glycero-tetrulose 4-phosphate => H+ + 6,7-dimethyl-8-(1-D-ribityl)lumazine + phosphate + 2 H2O (EC 2.5.1.78; LUMAZINESYN-RXN)
   enzyme: 6,7-dimethyl-8-ribityllumazine synthase, encoded by HORVU.MOREX.r3.2HG0178550, HORVU.MOREX.r3.2HG0178720
   follows step 4
7. H+ + 2 6,7-dimethyl-8-(1-D-ribityl)lumazine => 5-amino-6-(D-ribitylamino)uracil + riboflavin (EC 2.5.1.9; RIBOFLAVIN-SYN-RXN)
   enzyme: riboflavin synthase, encoded by HORVU.MOREX.r3.5HG0445020
8. ATP + riboflavin => FMN + ADP + H+ (EC 2.7.1.26; RIBOFLAVINKIN-RXN)
   enzyme: riboflavin kinase, encoded by HORVU.MOREX.r3.3HG0289960, HORVU.MOREX.r3.3HG0289970, HORVU.MOREX.r3.1HG0040860
9. FMN + ATP + H+ <=> FAD + diphosphate (EC 2.7.7.2; FADSYN-RXN)
   enzyme: FMN adenylyltransferase, encoded by HORVU.MOREX.r3.3HG0254150

Genes (16): HORVU.MOREX.r3.1HG0073310, HORVU.MOREX.r3.6HG0589010, HORVU.MOREX.r3.7HG0726800, HORVU.MOREX.r3.5HG0519510, HORVU.MOREX.r3.4HG0413640, HORVU.MOREX.r3.6HG0629830, HORVU.MOREX.r3.1HG0025960, HORVU.MOREX.r3.4HG0331890, HORVU.MOREX.r3.2HG0188750, HORVU.MOREX.r3.2HG0178550, HORVU.MOREX.r3.2HG0178720, HORVU.MOREX.r3.5HG0445020, HORVU.MOREX.r3.3HG0289960, HORVU.MOREX.r3.3HG0289970, HORVU.MOREX.r3.1HG0040860, HORVU.MOREX.r3.3HG0254150

Identifier: RIBOSYN2-PWY
Synonyms: riboflavin, FMN and FAD biosynthesis; vitamin B2 biosynthesis
Pathway class: Flavin Biosynthesis
Evidence in the reference record: experimental

Summary (from the reference record of this pathway):
General background: Riboflavin (vitamin B2) is produced exclusively in microorganisms and plants and has to be taken up by humans through their diet. In addition, a large amount of riboflavin is manufactured biotechnically to satisfy the need for this vitamin in human and animal nutrition and as a food colorant [PMID 16010344]. Riboflavin is the precursor for the flavocoenzymes FMN and FAD which constitute essential cofactors in crucial life processes in all organisms such as electron transport, photosynthesis, fatty acid oxidation and vitamin metabolism [PMID 16183635]. About the pathway: The biosynthesis of riboflavin is fed by two branches and is built from one molecule of GTP and two molecules of ribulose 5-phosphate. The first committed step in the pathway is catalyzed by GTP cyclohydrolase II which is a bifunctional enzyme also expressing 3,4-dihydroxy-2-butanone 4-phosphate synthase activity. Therefore the enzyme catalyzes the first steps in both branches, i.e. the formation of the pyrimidine and of the carbohydrate from GTP and ribulose-5-phosphate, respectively [PMID 7642114] [PMID 10783978]. The deamination of the reaction product 2,5-diamino-6-ribosylamino-4(3H)-pyrimidinone 5'-phosphate to form 5-amino-6-ribosylamino-2,4(1H,3H)-pyrimidinedione 5'-phosphate is carried out by diaminohydroxyphosphoribosylaminopyrimidine deaminase which activity has been demonstrated in Arabidopsis thaliana [PMID 15208317]. The further metabolization to 5-amino-6-ribitylamino-2,4(1H,3H)-pyrimidinedione occurs by the consecutive action of a reductase and a phosphatase which both have not yet been identified in Arabidopsis. The condensation of that pyrimidine derivative with 3,4-dihydroxy-2-butanone-4-phosphate (from the ribulose 5-phosphate branch) to afford 6,7-dimethyl-8-ribityllumazine is carried out by 6,7-dimethyl-8-ribityllumazine (DMRL) synthase [PMID 10419541], an enzyme with a complex structure of 60 identical 16.5-kDa subunits [PMID 10595538]. The following dismutation of 6,7-dimethyl-8-ribityllumazine to form riboflavin is catalyzed by riboflavin synthase. The dismutation side-product 5-amino-6-ribitylamino-2,4(1H,3H)-pyrimidinedione is than recycled and fed back to the riboflavin biosynthetic route [PMID 15927885]. Beyond the scope of riboflavin biosynthesis the formation of the flavocoenzymes FMN and FAD is catalyzed by two phosphotransferases, i.e. riboflavin kinase and FMN adenylyltransferase, respectively. The former enzyme has been identified and characterized in Arabidopsis actually demonstrating the bifunctional nature of the enzyme as riboflavin synthase/FMN hydrolase [PMID 16183635].
